Type III secretion system in Candidatus Moranella endobia PCVAL

Genome GCF_000364725.1 (Gammaproteobacteria); 1 of 37 orthologous groups present.

- MltE, Lytic murein transglycosylase or regulatory protein (may contain LysM/invasin domain), includes type III secretion system proteins IagB/IpgF/YsaH (COG0741): MPC_RS00770 (WP_015580489.1, 371 aa)
Not found in this genome: FlgN (COG3418), LcrH (COG6021), LcrQ (COG6030), SctA (COG6009), SctB (COG6010), SctD (COG6011), SctE (COG5613), SctF (COG6012), SctG (COG3126), SctI (COG6013), SctJ (COG4669), SctK (COG6014), SctL (COG1317), SctN (COG1157), SctO (COG6015), SctP (COG6016), SctQ (COG1886), SctR (COG4790), SctS (COG4794), SctT (COG4791), SctU (COG4792), SctV (COG4789), SctW (COG6017), SycN (COG6023), TyeA (COG6024), YlqH (COG2257), YopE (COG6025), YopH (COG5599), YopM (COG4886), YopP (COG6026), YopR (COG6028), YopT (COG6029), YscB (COG6020), YscE (COG6019), YscG (COG6018), YscX (COG6022)
